Organism: Candidatus Woesebacteria bacterium GW2011 GWF1 31 35, genome GCA_001029755.1 (Other_Bacteria); 1 of 3 orthologous groups of one pathway present.

- SrkA, Homoserine kinase (COG2334; EC 2.7.1.39): UR17_C0001G0822 (AKM83590.1, 327 aa)
Not found in this genome: ThrB (COG0083), ThrC (COG0498)

Pathway or system: Threonine biosynthesis.
